Prephenate biosynthesis in Hominimerdicola alba SY3

Class: Metabolic intermediate biosynthesis. Proteins placed by automatic annotation (unreviewed entries).

Sub-pathway: prephenate from chorismate
Step 1 of 1: chorismate mutase (EC 5.4.99.5); prephenate dehydratase (EC 4.2.1.51). Genes: RASY3_10720 (A0A011VU76)
  chorismate = prephenate [RHEA:13897]
  prephenate + H(+) = 3-phenylpyruvate + CO2 + H2O [RHEA:21648]
